Organism: Mycolicibacterium arabiense. Proteins placed by automatic annotation (unreviewed entries).

Other members. Genes: MARA_52510 (A0A7I7S507)

Pathway: protein glycosylation (protein modification) in Mycolicibacterium arabiense.
